EMBL GEMs Thermotoga caldifontis AZM44c09: Aromatic Compounds Degradation, B Ketoadipate pathway
Organism: Thermotoga caldifontis AZM44c09
4 reactions and 2 genes.
The model file names no subsystems; reactions are grouped by the subsystem or pathway that their identifiers have in BiGG, VMH, KEGG or MetaCyc, so a group may be only a fragment of its pathway.

1. Dehydroshikimate dehydratase (DHSKDH), EC 4.2.1.118
   3-Dehydroshikimate → H2O + 3,4-Dihydroxybenzoate  (cytosol)
   Genes: WP_052463542.1

2. Protocatechuate 3 4 dioxygenase (PCADYOX), EC 1.13.11.3
   O2 + 3,4-Dihydroxybenzoate → 2 H+ + Cis,cis-Butadiene-1,2,4-tricarboxylate  (cytosol)

3. MUCCY kt (MUCCY_kt), EC 5.5.1.2
   H+ + Cis,cis-Butadiene-1,2,4-tricarboxylate → 4-Carboxymuconolactone  (cytosol)

4. 3-oxoadipate enol-lactone hydrolase (OXOAEL), EC 3.1.1.24
   H2O + 5-Oxo-4,5-dihydrofuran-2-acetate → H+ + 3-Oxoadipate  (cytosol)
   Genes: WP_041077185.1